DNA replication in Novosphingobium marinum

Class: Genetic information processing. Proteins placed by automatic annotation (unreviewed entries).

Member: ribonucleoside-diphosphate reductase (EC 1.17.4.1). Genes: FHS75_001113 (A0A7Y9XUH9), FHS75_002456 (A0A7Z0BUC8)
  a 2'-deoxyribonucleoside 5'-diphosphate + [thioredoxin]-disulfide + H2O = a ribonucleoside 5'-diphosphate + [thioredoxin]-dithiol [RHEA:23252]
